L-arginine biosynthesis in Hyphomonas chukchiensis

Class: Amino-acid biosynthesis. Proteins placed by automatic annotation (unreviewed entries).

Sub-pathway: N(2)-acetyl-L-ornithine from L-glutamate
Step 1 of 4: amino-acid N-acetyltransferase (EC 2.3.1.1); glutamate N-acetyltransferase (EC 2.3.1.35). Genes: argJ (HY30_17525, A0A062ULY9)
  L-glutamate + acetyl-CoA = N-acetyl-L-glutamate + CoA + H(+) [RHEA:24292]
  N(2)-acetyl-L-ornithine + L-glutamate = N-acetyl-L-glutamate + L-ornithine [RHEA:15349]
Step 2 of 4: acetylglutamate kinase (EC 2.7.2.8). Genes: argB (HY30_14290, A0A062UPX7)
  N-acetyl-L-glutamate + ATP = N-acetyl-L-glutamyl 5-phosphate + ADP [RHEA:14629]
Step 3 of 4: N-acetyl-gamma-glutamyl-phosphate reductase (EC 1.2.1.38). Genes: argC (HY30_07615, A0A062UJ14)
  N-acetyl-L-glutamate 5-semialdehyde + phosphate + NADP(+) = N-acetyl-L-glutamyl 5-phosphate + NADPH + H(+) [RHEA:21588]
Step 4 of 4: acetylornithine transaminase (EC 2.6.1.11). Genes: argD (HY30_14515, A0A062UDQ2)
  N(2)-acetyl-L-ornithine + 2-oxoglutarate = N-acetyl-L-glutamate 5-semialdehyde + L-glutamate [RHEA:18049]

Sub-pathway: carbamoyl phosphate from bicarbonate
Step 1 of 1: carbamoyl-phosphate synthase (glutamine-hydrolyzing) (EC 6.3.5.5). Genes: carA (HY30_10730, A0A062UBC0)
  hydrogencarbonate + L-glutamine + 2 ATP + H2O = carbamoyl phosphate + L-glutamate + 2 ADP + phosphate + 2 H(+) [RHEA:18633]
  L-glutamine + H2O = L-glutamate + NH4(+) [RHEA:15889]
Step 1 of 1: carbamoyl-phosphate synthase (glutamine-hydrolyzing) (EC 6.3.5.5); carbamoyl-phosphate synthase (ammonia) (EC 6.3.4.16). Genes: carB (HY30_10700, A0A062U9Z4)
  hydrogencarbonate + L-glutamine + 2 ATP + H2O = carbamoyl phosphate + L-glutamate + 2 ADP + phosphate + 2 H(+) [RHEA:18633]
  hydrogencarbonate + NH4(+) + 2 ATP = carbamoyl phosphate + 2 ADP + phosphate + 2 H(+) [RHEA:18029]

Sub-pathway: L-arginine from L-ornithine and carbamoyl phosphate
Step 2 of 3: argininosuccinate synthase (EC 6.3.4.5). Genes: argG (HY30_14175, A0A062UE23)
  L-citrulline + L-aspartate + ATP = 2-(N(omega)-L-arginino)succinate + AMP + diphosphate + H(+) [RHEA:10932]
Step 3 of 3: argininosuccinate lyase (EC 4.3.2.1). Genes: argH (HY30_18290, A0A062UJU7)
  2-(N(omega)-L-arginino)succinate = fumarate + L-arginine [RHEA:24020]
